AMP biosynthesis via salvage pathway in Pannonibacter phragmitetus

Class: Purine metabolism. Proteins placed by automatic annotation (unreviewed entries).

Sub-pathway: AMP from ADP
Step 1 of 1: adenylate kinase (EC 2.7.4.3). Genes: adk (APZ00_21550, A0A0L0IUR5)
  AMP + ATP = 2 ADP [RHEA:12973]

Sub-pathway: AMP from adenine
Step 1 of 1: adenine phosphoribosyltransferase (EC 2.4.2.7). Genes: apt (APZ00_13395, A0A0L0IUF7)
  AMP + diphosphate = 5-phospho-alpha-D-ribose 1-diphosphate + adenine [RHEA:16609]
